UMP biosynthesis via de novo pathway in Cytobacillus solani

Class: Pyrimidine metabolism. Proteins placed by automatic annotation (unreviewed entries).

Sub-pathway: (S)-dihydroorotate from bicarbonate
Step 1 of 3: carbamoyl-phosphate synthase (glutamine-hydrolyzing) (EC 6.3.5.5); glutaminase (EC 3.5.1.2). Genes: carA (AN957_08775, A0A0Q3QLR3), carA (AN957_10845, A0A0Q3SHR9)
  hydrogencarbonate + L-glutamine + 2 ATP + H2O = carbamoyl phosphate + L-glutamate + 2 ADP + phosphate + 2 H(+) [RHEA:18633]
  L-glutamine + H2O = L-glutamate + NH4(+) [RHEA:15889]
Step 1 of 3: carbamoyl-phosphate synthase (glutamine-hydrolyzing) (EC 6.3.5.5); carbamoyl-phosphate synthase (ammonia) (EC 6.3.4.16). Genes: carB (AN957_10850, A0A0Q3T6C1), carB (AN957_08780, A0A0Q3VGB6)
  hydrogencarbonate + L-glutamine + 2 ATP + H2O = carbamoyl phosphate + L-glutamate + 2 ADP + phosphate + 2 H(+) [RHEA:18633]
  hydrogencarbonate + NH4(+) + 2 ATP = carbamoyl phosphate + 2 ADP + phosphate + 2 H(+) [RHEA:18029]
Step 2 of 3: aspartate carbamoyltransferase (EC 2.1.3.2). Genes: pyrB (AN957_10835, A0A0Q3VGR1)
  carbamoyl phosphate + L-aspartate = N-carbamoyl-L-aspartate + phosphate + H(+) [RHEA:20013]
Step 3 of 3: dihydroorotase (EC 3.5.2.3). Genes: pyrC (AN957_10840, A0A0Q3VHE8)
  (S)-dihydroorotate + H2O = N-carbamoyl-L-aspartate + H(+) [RHEA:24296]

Sub-pathway: orotate from (S)-dihydroorotate (NAD(+) route)
Step 1 of 1: dihydroorotate dehydrogenase (NAD(+)) (EC 1.3.1.14). Genes: pyrD (AN957_10860, A0A0Q3VGQ6)
  (S)-dihydroorotate + NAD(+) = orotate + NADH + H(+) [RHEA:13513]
  (S)-dihydroorotate + A = orotate + AH2 [RHEA:18073]

Sub-pathway: UMP from orotate
Step 1 of 2: orotate phosphoribosyltransferase (EC 2.4.2.10). Genes: pyrE (AN957_10870, A0A0Q3QLX8)
  orotidine 5'-phosphate + diphosphate = orotate + 5-phospho-alpha-D-ribose 1-diphosphate [RHEA:10380]
Step 2 of 2: orotidine-5'-phosphate decarboxylase (EC 4.1.1.23). Genes: pyrF (AN957_10865, A0A0Q3QN34)
  orotidine 5'-phosphate + H(+) = UMP + CO2 [RHEA:11596]

Not placed at a step:
Other members. Genes: pyrK (AN957_10855, A0A0Q3QMT1)
